Monoterpene biosynthesis

Organism: Eragrostis tef
Source: Plant Reactome R-ETE-1119274; GO: monoterpene biosynthetic process (GO:0043693)

Inferred computationally, by protein orthology, from the curated rice pathway; names of forms and residue numbers follow that pathway's proteins.

Part of: Secondary metabolism

Steps:

1. (-)-(4S)-limonene synthase (plastid)
GPP -> (-)-limonene + PPi
Compartment: plastid stroma
Catalyst: (4S)-limonene synthase, (4S)-limonene synthase activity (EC 4.2.3.16)
Where:
  GPP = geranyl diphosphate
  (-)-limonene = (4S)-limonene
  (4S)-limonene synthase = any of Homologues of exostosin family protein (LOC_OS01G01780.1), Homologues of exostosin family protein (LOC_OS01G45350.1)
  Homologues of exostosin family protein (LOC_OS01G01780.1) = any of Et_3B_030484, Et_3A_026109
  Homologues of exostosin family protein (LOC_OS01G45350.1) = any of Et_3B_028892, Et_3A_026803

Participating genes (4): Et_3A_026109, Et_3A_026803, Et_3B_028892, Et_3B_030484